A KEGG organism pathway
Organism: Aquifex aeolicus (Prokaryotes > Bacteria > Aquificota > Aquifex)
Genes are placed on KEGG's reference pathway by orthology. The organism may not use every step.

Genes
  recJ (aq_2155): single-strand-DNA-specific exonuclease RecJ [K07462; EC 3.1.-.-]
  ssb (aq_064): single stranded DNA-binding protein [K03111]
  recR (aq_1478): recombination protein RecR [K06187]
  recA (aq_2150): recombination protein RecA [K03553]
  recG (aq_2053): ATP-dependent DNA helicase RecG [K03655; EC 5.6.2.4]
  dnaE (aq_1008): DNA polymerase III alpha subunit [K02337; EC 2.7.7.7]
  dnaN (aq_1882): DNA polymerase III beta chain [K02338; EC 2.7.7.7]
  dnaX (aq_1855): DNA polymerase III gamma subunit [K02343; EC 2.7.7.7]
  aq_1104: putative protein [K02340; EC 2.7.7.7]
  aq_1526: hypothetical protein [K02341; EC 2.7.7.7]
  aq_2108: putative protein [K02342; EC 2.7.7.7]
  dnaQ (aq_932): DNA polymerase III epsilon subunit [K02342; EC 2.7.7.7]
  aq_1761: putative protein [K04066; EC 5.6.2.4]

The pathway described above: Homologous recombination - Aquifex aeolicus
KEGG pathway aae03440
Class: Genetic Information Processing > Replication and repair
